Organism: Heterocephalus glaber
Source: Rat Genome Database Pathway Ontology annotations
Evidence codes: ISO sequence orthology

Genes annotated directly (12):
- Ets1 (ETS proto-oncogene 1, transcription factor): ISO PMID:22713868
- Mdm4 (MDM4 regulator of p53): ISO PMID:23262034
- Mre11 (MRE11 double strand break repair nuclease): ISO PMID:23263379
- Nfya (nuclear transcription factor Y subunit alpha): ISO PMID:22713868
- Nfyb (nuclear transcription factor Y subunit beta): ISO PMID:22713868
- Nfyc (nuclear transcription factor Y subunit gamma): ISO PMID:22713868
- Pin1 (peptidylprolyl cis/trans isomerase, NIMA-interacting 1): ISO PMID:22713868
- Srebf2 (sterol regulatory element binding transcription factor 2): ISO PMID:22713868
- Tp53 (tumor protein p53): ISO PMID:18772397
- Tp63 (tumor protein p63): ISO PMID:22713868
- Tp73 (tumor protein p73): ISO PMID:22713868
- Vdr (vitamin D receptor): ISO PMID:22713868

Pathway: altered p53 signaling pathway
A p53 signaling pathway that deviates from what its normal course should be. Due to its central role at the intersection of many cellular pathways, disturbance of p53 network can have far-reaching negative consequences. The tumor suppressor Tp53 gene is frequently mutated in cancer.
Identifier: PW:0000720
Parent terms: is a p53 signaling pathway; is a altered transcription factor mediated signaling pathway; is a altered transcription pathway via transcription factor mediated signaling; is a altered stress response pathway
